D-alanine biosynthesis in Heliomicrobium modesticaldum Ice1

Class: Amino-acid biosynthesis. Proteins placed by automatic annotation (unreviewed entries).

Sub-pathway: D-alanine from L-alanine
Step 1 of 1: alanine racemase (EC 5.1.1.1). Genes: alr (HM1_1707, B0TE82)
  L-alanine = D-alanine [RHEA:20249]
